One subsystem of AGORA2 Gabonibacter massiliensis DSM 101039, a genome-scale metabolic model of Gabonibacter massiliensis DSM 101039, version 2.01: 12 reactions and 18 genes.
Reactions are grouped by the subsystem they have in other AGORA2 strains.

1. S-adenosylhomocysteine nucleosidase reversible, EC 3.2.2.9
   S-Adenosyl-L-homocysteine + Water <=> Adenine + S-Ribosyl-L-homocysteine  (cytoplasm)
   Genes: BN3283_RS08335

2. S-ribosylhomocysteine cleavage enzyme, EC 4.4.1.21
   S-Ribosyl-L-homocysteine => 4,5-dihydroxy-2,3-pentanedione + L-homocysteine  (cytoplasm)
   Genes: BN3283_RS08330

3. 5-MethyltetrahydrofolateL-homocysteine S-methyltransferase, EC 2.1.1.13
   5-Methyltetrahydrofolate + L-homocysteine <=> proton + L-methionine + 5,6,7,8-Tetrahydrofolate  (cytoplasm)
   Genes: BN3283_RS05935

4. Methionine Adenosyltransferase, EC 2.5.1.6
   ATP + Water + L-methionine => S-Adenosyl-L-methionine + hydrogenphosphate + Diphosphate  (cytoplasm)
   Genes: BN3283_RS10630

5. L-methionine-S-oxide reductase, reversible, EC 1.8.4.13, 1.8.4.14
   L-Methionine Sulfoxide + Reduced thioredoxin <=> Water + L-methionine + Oxidized thioredoxin  (cytoplasm)
   Genes: BN3283_RS05395 or BN3283_RS06715

6. cysteine synthase (Thiosulfate), EC 2.5.1.47
   O-Acetyl-L-serine + Reduced thioredoxin + thiosulfate(2-) <=> Acetate + L-cysteine + proton + Sulfite + Oxidized thioredoxin  (cytoplasm)
   Genes: BN3283_RS12615

7. Cysteine Transaminase, EC 2.6.1.1, 2.6.1.3
   2-Oxoglutarate + L-cysteine <=> L-glutamate + 3-mercaptopyruvate  (cytoplasm)
   Genes: BN3283_RS09505 or BN3283_RS12730

8. L-methionine-R-sulfoxide reductase, EC 1.8.4.14
   L-methionine-R-sulfoxide + Reduced thioredoxin => Water + L-methionine + Oxidized thioredoxin  (cytoplasm)
   Genes: BN3283_RS06715

9. RE3009C
   Phosphoadenosine phosphosulfate + Reduced thioredoxin => 2 proton + adenosine 3,5-bismonophosphate(4-) + Sulfite + Oxidized thioredoxin  (cytoplasm)
   Genes: BN3283_RS06115 or BN3283_RS09375 or BN3283_RS13835 or BN3283_RS10755 or BN3283_RS08085 or BN3283_RS03540 or BN3283_RS12200

10. Serine acetyltransferase (EC 2.3.1.30)
   Acetyl-CoA + L-serine => O-Acetyl-L-serine + Coenzyme A  (cytoplasm)
   Genes: BN3283_RS12620

11. cysteine synthase, EC 2.5.1.47
   O-Acetyl-L-serine + Hydrogen sulfide => Acetate + L-cysteine + proton  (cytoplasm)
   Genes: BN3283_RS12615

12. L-Serine Ammonia-Lyase Ec:4.3.1.17
   L-serine => Ammonium + Pyruvate  (cytoplasm)
   Genes: BN3283_RS05355 and BN3283_RS05355

Genes: BN3283_RS08335, BN3283_RS12615, BN3283_RS09505, BN3283_RS12730, BN3283_RS10630, BN3283_RS05395, BN3283_RS06715, BN3283_RS05935, BN3283_RS06115, BN3283_RS09375, BN3283_RS13835, BN3283_RS10755, BN3283_RS08085, BN3283_RS03540, BN3283_RS12200, BN3283_RS08330, BN3283_RS12620, BN3283_RS05355

Subsystem: Methionine and cysteine metabolism